Path2Models BMID000000141289: Phenylalanine metabolism
Organism: Alteromonas macleodii (strain DSM 17117 / Deep ecotype)
13 reactions and 17 genes.
The model assigns no subsystems; reactions are grouped by the KEGG pathway of their KEGG reaction, so a group may be only a fragment of its pathway. Arrows are two-way because the pipeline did not curate directions.

reaction | equation | compartment | EC | gene rule | PMID
MNXR3976_i: R02601 | H2O + 2-Hydroxy-2,4-pentadienoate <-> 4-hydroxy-2-oxopentanoate | intracellular | 4.2.1.-, 4.2.1.80 | MADE_1016425 | -
MNXR32168_i: L-Phenylalanine:2-oxoglutarate aminotransferase | 2-oxoglutarate + L-phenylalanine <-> keto-phenylpyruvate + L-glutamate | intracellular | 2.6.1.1, 2.6.1.24, 2.6.1.42, 2.6.1.5, 2.6.1.57, 2.6.1.58, 2.6.1.60, 2.6.1.7, 2.6.1.9 | MADE_1012305 or MADE_1013580 or MADE_1016640 or MADE_1013705 | -
MNXR4405_i: Phenylpyruvate:oxygen oxidoreductase (hydroxylating,decarboxylating) | CO(2) + (2-hydroxyphenyl)acetate <-> keto-phenylpyruvate + dioxygen | intracellular | 1.13.11.27 | MADE_1007810 | -
MNXR4243_i: L-Phenylalanine,tetrahydrobiopterin:oxygen oxidoreductase (4-hydroxylating) | 5,6,7,8-tetrahydrobiopterin + dioxygen + L-phenylalanine <-> H2O + D-erythro-7,8-dihydrobiopterin + L-tyrosine zwitterion | intracellular | 1.14.16.1 | MADE_1006175 | -
MNXR59176_i: L-Phenylalanine:oxygen 2-oxidoreductase (decarboxylating) | dioxygen + L-phenylalanine <-> CO(2) + 2-phenylacetamide | intracellular | 1.11.1.21, 1.11.1.7 | MADE_1016605 | -
MNXR706_i: 2-phenylacetamide amidohydrolase | H(+) + H2O + 2-phenylacetamide <-> H(+) + NH4(+) + phenylacetate | intracellular | 3.5.1.4 | MADE_1019715 | -
MNXR7121_i: L-phenylalanine:NAD+ oxidoreductase (deaminating) | H2O + NAD(+) + L-phenylalanine <-> H(+) + NADH(2-) + NH4(+) + keto-phenylpyruvate | intracellular | 1.4.1.20, 1.4.1.9 | MADE_1012305 or MADE_1013580 or MADE_1013705 or MADE_1016640 | -
MNXR60328_i: (S)-3-hydroxyacyl-CoA:NAD+ oxidoreductase | H(+) + NADH(2-) + 3-oxoadipyl-CoA(5-) <-> 3-hydroxyadipyl-CoA + NAD(+) | intracellular | 1.1.1.157, 1.1.1.35 | MADE_1003310 or MADE_1006805 or MADE_1018740 | -
MNXR60329_i: (3S)-3-hydroxyacyl-CoA hydro-lyase | H2O + 2,3-didehydroadipoyl-CoA <-> 3-hydroxyadipyl-CoA | intracellular | 4.2.1.17 | MADE_1012105 or MADE_1003310 or MADE_1006805 or MADE_1018740 | -
MNXR10200_i: L-Phenylalanine:oxygen oxidoreductase (deaminating) | H2O + dioxygen + L-phenylalanine <-> NH4(+) + keto-phenylpyruvate + hydrogen peroxide | intracellular | 1.4.3.2 | MADE_1012305 or MADE_1013580 or MADE_1013705 or MADE_1016640 | -
MNXR14849_i: D-Phenylalanine:2-oxoglutarate aminotransferase | 2-oxoglutarate + D-phenylalanine zwitterion <-> keto-phenylpyruvate + D-glutamate | intracellular | 2.6.1.21 | MADE_1013355 | -
MNXR8072_i: L-phenylalanine:pyruvate aminotransferase | pyruvate + L-phenylalanine <-> keto-phenylpyruvate + L-alanine zwitterion | intracellular | 2.6.1.58 | MADE_1012305 or MADE_1013580 or MADE_1013705 or MADE_1016640 | -
MNXR209_i: Succinyl-CoA:acetyl-CoA C-acyltransferase | CoA + 3-oxoadipyl-CoA(5-) <-> acetyl-CoA(4-) + succinyl-CoA(5-) | intracellular | 2.3.1.-, 2.3.1.16, 2.3.1.174 | MADE_1003305 or MADE_1006800 or MADE_1018745 | -

Genes: MADE_1016425, MADE_1007810, MADE_1012305, MADE_1013580, MADE_1016640, MADE_1013705, MADE_1013355, MADE_1019715, MADE_1006175, MADE_1016605, MADE_1012105, MADE_1003310, MADE_1006805, MADE_1018740, MADE_1003305, MADE_1006800, MADE_1018745